Organism: Sulfuricystis multivorans J5B, genome GCF_003966565.1 (Betaproteobacteria); 4 of 4 orthologous groups of one pathway present.

- ProB, Glutamate 5-kinase (COG0263; EC 2.7.2.11): EL335_RS11175 (WP_126446930.1, 371 aa)
- ProA, Gamma-glutamyl phosphate reductase (COG0014; EC 1.2.1.41): EL335_RS12245 (WP_126447304.1, 418 aa)
- ProC, Pyrroline-5-carboxylate reductase (COG0345; EC 1.5.1.2): EL335_RS11610 (WP_126447075.1, 270 aa)
- OCDMu, Ornithine cyclodeaminase (COG2423; EC 4.3.1.12): EL335_RS10940 (WP_126446853.1, 318 aa)

Pathway or system: Proline biosynthesis.
